Arginine and proline metabolism - Entamoeba histolytica
KEGG pathway ehi00330
Organism: Entamoeba histolytica (Eukaryotes > Protists > Amoebozoa > Entamoeba)
The steps and any description are KEGG's general ones. This genome's genes are matched to them by orthology.
Class: Metabolism > Amino acid metabolism

[Polyamine biosynthesis, arginine => ornithine => putrescine (module M00134, complete in this genome)]
1. L-Arginine => L-Ornithine. L-Arginine + H2O <=> L-Ornithine + Urea (R00551, EC 3.5.3.1). Catalysed by arginase: 6.t00005 (EHI_152330).
2. L-Ornithine => Putrescine. L-Ornithine <=> Putrescine + CO2 (R00670, EC 4.1.1.17). Catalysed by ornithine decarboxylase: 36.t00008 (EHI_100430).

[Further reactions]
* N4-Acetylaminobutanal => 4-Acetamidobutanoate. N4-Acetylaminobutanal + NAD+ + H2O <=> 4-Acetamidobutanoate + NADH + H+ (R05050, EC 1.2.1.3). Catalysed by aldehyde dehydrogenase (NAD+): 11.t00020 (EHI_042140).
* 4-Aminobutyraldehyde => 4-Aminobutanoate. 4-Aminobutyraldehyde + NADP+ + H2O <=> 4-Aminobutanoate + NADPH + H+ (R01986, EC 1.2.1.3). Catalysed by aldehyde dehydrogenase (NAD+): 11.t00020.
* 4-Aminobutyraldehyde => 4-Aminobutanoate. 4-Aminobutyraldehyde + NAD+ + H2O <=> 4-Aminobutanoate + NADH + H+ (R02549, EC 1.2.1.3). Catalysed by aldehyde dehydrogenase (NAD+): 11.t00020.
* L-erythro-4-Hydroxyglutamate => (4R)-4-Hydroxy-2-oxoglutarate. L-erythro-4-Hydroxyglutamate + 2-Oxoglutarate <=> (4R)-4-Hydroxy-2-oxoglutarate + L-Glutamate (R05052, EC 2.6.1.1). Catalysed by aspartate aminotransferase: 83.t00021 (EHI_006080).

[Compounds on the reference map, across all species]
Peptide; S-Adenosyl-L-methionine; Pyruvate; L-Glutamate; Glyoxylate; L-Arginine; L-Ornithine; Urea; Putrescine; L-Proline; Agmatine; Sarcosine; p-Coumaroyl-CoA; Creatine; Spermidine; 4-Aminobutanoate; Feruloyl-CoA; 5-Aminopentanoate; N-Carbamoylputrescine; L-Aspartate 4-semialdehyde; Nitric oxide; 4-Aminobutyraldehyde; Guanidinoacetate; Spermine; D-Proline; Creatinine; Homocarnosine; 1,3-Diaminopropane; 4-Guanidinobutanoate; N-Carbamoylsarcosine; 5-Amino-2-oxopentanoic acid; S-Adenosylmethioninamine; Hydroxyproline; L-Glutamate 5-semialdehyde; N-Acetyl-L-glutamate 5-semialdehyde; Nopaline; Phosphocreatine; N-Methylhydantoin; 4-Guanidinobutanal; N-Acetylputrescine; 4-Acetamidobutanoate; 4-Guanidinobutanamide; Phosphoguanidinoacetate; L-Glutamyl 5-phosphate; N2-Succinyl-L-arginine; Norspermidine; N2-Succinyl-L-ornithine; 1-Pyrroline-2-carboxylate; 5-Guanidino-2-oxopentanoate; (S)-1-Pyrroline-5-carboxylate; Octopine; L-1-Pyrroline-3-hydroxy-5-carboxylate; trans-3-Hydroxy-L-proline; N-Succinyl-L-glutamate; N-Succinyl-L-glutamate 5-semialdehyde; N(omega)-Hydroxyarginine; N4-Acetylaminobutanal; L-4-Hydroxyglutamate semialdehyde; L-Arginine phosphate; (4R)-4-Hydroxy-2-oxoglutarate; L-erythro-4-Hydroxyglutamate; Feruloylputrescine; gamma-L-Glutamylputrescine; gamma-Glutamyl-gamma-aminobutyraldehyde; 4-(L-gamma-Glutamylamino)butanoate; Carboxyspermidine; Carboxynorspermidine; p-Coumaroylputrescine; cis-3-Hydroxy-L-proline

[Modules complete in this genome]
* Polyamine biosynthesis, arginine => ornithine => putrescine (M00134)

[Related pathways]
* Arginine biosynthesis; Alanine, aspartate and glutamate metabolism; Glycine, serine and threonine metabolism; Cysteine and methionine metabolism; beta-Alanine metabolism; Glutathione metabolism; Glyoxylate and dicarboxylate metabolism; Butanoate metabolism; Pantothenate and CoA biosynthesis
